7,8-dihydroneopterin triphosphate biosynthesis in Methylosinus sporium

Class: Cofactor biosynthesis. Proteins placed by automatic annotation (unreviewed entries).

Sub-pathway: 7,8-dihydroneopterin triphosphate from GTP
Step 1 of 1: GTP cyclohydrolase I (EC 3.5.4.16). Genes: folE (C5689_18030, A0A2U1SLJ3)
  GTP + H2O = 7,8-dihydroneopterin 3'-triphosphate + formate + H(+) [RHEA:17473]
